MapMan bin: Carbohydrate metabolism > starch metabolism > degradation > phosphorylation > regulatory protein *(LESV)
Species: Solanum tuberosum
Database: MapMan bin assignment (Mercator4 v7, UniTato)
Identifier: 3.2.3.1.4
Parent bin: Carbohydrate metabolism > starch metabolism > degradation > phosphorylation

Genes assigned to this bin (1):
- Soltu.DM.06G014960
